PHAs Metabolism in Methyloversatilis thermotolerans 3t
Subsystem of EMBL GEMs Methyloversatilis thermotolerans 3t, a genome-scale metabolic model of Methyloversatilis thermotolerans 3t. It holds 24 reactions and 2 genes.
The model file names no subsystems; reactions are grouped by the subsystem or pathway that their identifiers have in BiGG, VMH, KEGG or MetaCyc, so a group may be only a fragment of its pathway.

reaction | equation | compartment | EC | gene rule | PMID
3HAACOAT100: 3 Hydroxyacyl ACPCoA Transacylase | (R)-3-Hydroxydecanoyl-[acyl-carrier protein] + CoA ⇌ Acyl carrier protein + (R)-Hydroxydecanoyl-CoA | cytosol | - | - | -
3HAACOAT120: 3 Hydroxyacyl ACPCoA Transacylase | (R)-3-Hydroxydodecanoyl-[acyl-carrier protein] + CoA ⇌ Acyl carrier protein + (R)-3-Hydroxydodecanoyl-CoA | cytosol | - | - | -
3HAACOAT140: 3 Hydroxyacyl ACPCoA Transacylase | (R)-3-Hydroxytetradecanoyl-[acyl-carrier protein] + CoA ⇌ Acyl carrier protein + (R)-3-hydroxytetradecanoyl-coa | cytosol | - | - | -
3HAACOAT60: 3 Hydroxyacyl ACPCoA Transacylase | (R)-3-Hydroxyhexanoyl-[acyl-carrier protein] + CoA ⇌ Acyl carrier protein + (R)-Hydroxyhexanoyl-CoA | cytosol | - | - | -
3HAACOAT80: 3 Hydroxyacyl ACPCoA Transacylase | (R)-3-Hydroxyoctanoyl-[acyl-carrier protein] + CoA ⇌ Acyl carrier protein + (R)-Hydroxyoctanoyl-CoA | cytosol | - | - | -
PHAPC80 | (R)-Hydroxyoctanoyl-CoA + Medium-chain length Polyhydroxyalkanoate growing. → CoA + C8:0-Medium-chain length Polyhydroxyalkanoate. | cytosol | - | WP_018411571.1 | -
DPHAPC80 | CoA + C8:0-Medium-chain length Polyhydroxyalkanoate. → (R)-Hydroxyoctanoyl-CoA + Medium-chain length Polyhydroxyalkanoate growing. | cytosol | - | - | -
RHACOAR80: 3R  3 Hydroxyacyl CoANADP oxidoreductase | 3-Oxooctanoyl-CoA + H+ + NADPH ⇌ NADP+ + (R)-Hydroxyoctanoyl-CoA | cytosol | 1.1.1.36 | WP_088178477.1 | -
PHAPC100 | (R)-Hydroxydecanoyl-CoA + Medium-chain length Polyhydroxyalkanoate growing. → CoA + C10:0-Medium-chain length Polyhydroxyalkanoate. | cytosol | - | WP_018411571.1 | -
DPHAPC100 | CoA + C10:0-Medium-chain length Polyhydroxyalkanoate. → (R)-Hydroxydecanoyl-CoA + Medium-chain length Polyhydroxyalkanoate growing. | cytosol | - | - | -
RHACOAR100: 3R  3 Hydroxyacyl CoANADP oxidoreductase | 3-Oxodecanoyl-CoA + H+ + NADPH ⇌ NADP+ + (R)-Hydroxydecanoyl-CoA | cytosol | 1.1.1.36 | WP_088178477.1 | -
PHAPC120 | (R)-3-Hydroxydodecanoyl-CoA + Medium-chain length Polyhydroxyalkanoate growing. → CoA + C12:0-Medium-chain length Polyhydroxyalkanoate. | cytosol | - | WP_018411571.1 | -
DPHAPC120 | CoA + C12:0-Medium-chain length Polyhydroxyalkanoate. → (R)-3-Hydroxydodecanoyl-CoA + Medium-chain length Polyhydroxyalkanoate growing. | cytosol | - | - | -
RHACOAR120: R  Hydroxyacyl CoANADP oxidoreductase | 3-Oxododecanoyl-CoA + H+ + NADPH ⇌ NADP+ + (R)-3-Hydroxydodecanoyl-CoA | cytosol | - | WP_088178477.1 | -
PHAPC121 | (R)-Hydroxydodecanoyl-5-en-CoA + Medium-chain length Polyhydroxyalkanoate growing. → CoA + C12:1-Medium-chain length Polyhydroxyalkanoate. | cytosol | - | WP_018411571.1 | -
DPHAPC121 | CoA + C12:1-Medium-chain length Polyhydroxyalkanoate. → (R)-Hydroxydodecanoyl-5-en-CoA + Medium-chain length Polyhydroxyalkanoate growing. | cytosol | - | - | -
PHAPC140 | (R)-3-hydroxytetradecanoyl-coa + Medium-chain length Polyhydroxyalkanoate growing. → CoA + C14:0-Medium-chain length Polyhydroxyalkanoate. | cytosol | - | WP_018411571.1 | -
DPHAPC140 | CoA + C14:0-Medium-chain length Polyhydroxyalkanoate. → (R)-3-hydroxytetradecanoyl-coa + Medium-chain length Polyhydroxyalkanoate growing. | cytosol | - | - | -
RHACOAR140: 3R  3 Hydroxyacyl CoANADP oxidoreductase | 3-Oxotetradecanoyl-CoA + H+ + NADPH ⇌ NADP+ + (R)-3-hydroxytetradecanoyl-coa | cytosol | 1.1.1.36 | WP_088178477.1 | -
PHAPC141 | (R)-3-hydroxy-cis-myristol-7-eoyl-CoA + Medium-chain length Polyhydroxyalkanoate growing. → CoA + C14:1-Medium-chain length Polyhydroxyalkanoate. | cytosol | - | WP_018411571.1 | -
DPHAPC141 | CoA + C14:1-Medium-chain length Polyhydroxyalkanoate. → (R)-3-hydroxy-cis-myristol-7-eoyl-CoA + Medium-chain length Polyhydroxyalkanoate growing. | cytosol | - | - | -
PHAPC60 | (R)-Hydroxyhexanoyl-CoA + Medium-chain length Polyhydroxyalkanoate growing. → CoA + C6:0-Medium-chain length Polyhydroxyalkanoate | cytosol | - | WP_018411571.1 | -
DPHAPC60 | CoA + C6:0-Medium-chain length Polyhydroxyalkanoate → (R)-Hydroxyhexanoyl-CoA + Medium-chain length Polyhydroxyalkanoate growing. | cytosol | - | - | -
RHACOAR60: 3R  3 Hydroxyacyl CoANADP oxidoreductase | 3-Oxohexanoyl-CoA + H+ + NADPH ⇌ NADP+ + (R)-Hydroxyhexanoyl-CoA | cytosol | 1.1.1.36 | WP_088178477.1 | -